Organism: Chenopodium quinoa
Source: MapMan bin assignment (PLAZA 5.0)

Genes assigned to this bin (2):
- LOC110726089 (calcium sensing receptor, chloroplastic-like)
- AUR62032166

MapMan bin: External stimuli response > drought > stomatal closure signalling > calcium sensor (CAS)
Identifier: 26.5.1.2
Parent bin: External stimuli response > drought > stomatal closure signalling
